L-arginine biosynthesis in Pseudolactococcus plantarum

Class: Amino-acid biosynthesis. Proteins placed by automatic annotation (unreviewed entries).

Sub-pathway: N(2)-acetyl-L-ornithine from L-glutamate
Step 1 of 4: amino-acid N-acetyltransferase (EC 2.3.1.1); glutamate N-acetyltransferase (EC 2.3.1.35). Genes: argJ (RU87_GL000478, A0A2A5RX72)
  L-glutamate + acetyl-CoA = N-acetyl-L-glutamate + CoA + H(+) [RHEA:24292]
  N(2)-acetyl-L-ornithine + L-glutamate = N-acetyl-L-glutamate + L-ornithine [RHEA:15349]
Step 2 of 4: acetylglutamate kinase (EC 2.7.2.8). Genes: argB (RU87_GL000480, A0A2A5RX47)
  N-acetyl-L-glutamate + ATP = N-acetyl-L-glutamyl 5-phosphate + ADP [RHEA:14629]
Step 3 of 4: N-acetyl-gamma-glutamyl-phosphate reductase (EC 1.2.1.38). Genes: argC (RU87_GL000477, A0A2A5RWY9)
  N-acetyl-L-glutamate 5-semialdehyde + phosphate + NADP(+) = N-acetyl-L-glutamyl 5-phosphate + NADPH + H(+) [RHEA:21588]

Sub-pathway: carbamoyl phosphate from bicarbonate
Step 1 of 1: carbamoyl-phosphate synthase (glutamine-hydrolyzing) (EC 6.3.5.5). Genes: carA (RU87_GL001515, A0A2A5RZI2)
  hydrogencarbonate + L-glutamine + 2 ATP + H2O = carbamoyl phosphate + L-glutamate + 2 ADP + phosphate + 2 H(+) [RHEA:18633]
  L-glutamine + H2O = L-glutamate + NH4(+) [RHEA:15889]
Step 1 of 1: carbamoyl-phosphate synthase (glutamine-hydrolyzing) (EC 6.3.5.5); carbamoyl-phosphate synthase (ammonia) (EC 6.3.4.16). Genes: carB (RU87_GL001516, A0A2A5RZM4)
  hydrogencarbonate + L-glutamine + 2 ATP + H2O = carbamoyl phosphate + L-glutamate + 2 ADP + phosphate + 2 H(+) [RHEA:18633]
  hydrogencarbonate + NH4(+) + 2 ATP = carbamoyl phosphate + 2 ADP + phosphate + 2 H(+) [RHEA:18029]

Sub-pathway: L-arginine from L-ornithine and carbamoyl phosphate
Step 2 of 3: argininosuccinate synthase (EC 6.3.4.5). Genes: argG (RU87_GL001726, A0A2A5RZ39)
  L-citrulline + L-aspartate + ATP = 2-(N(omega)-L-arginino)succinate + AMP + diphosphate + H(+) [RHEA:10932]
Step 3 of 3: argininosuccinate lyase (EC 4.3.2.1). Genes: argH (RU87_GL001725, A0A2A5RZ34)
  2-(N(omega)-L-arginino)succinate = fumarate + L-arginine [RHEA:24020]

Not placed at a step:
Other members. Genes: argR (RU87_GL000494, A0A2A5RWF1), argR (RU87_GL001671, A0A2A5RYZ5)
